MapMan bin: Nutrient uptake > nitrogen assimilation > nitrate assimilation > nitrite reductase
Species: Helianthus annuus
Database: MapMan bin assignment (PLAZA 5.0)
Identifier: 25.1.3.2
Parent bin: Nutrient uptake > nitrogen assimilation > nitrate assimilation

Genes assigned to this bin (2):
- HanXRQChr04g0128191
- HanXRQChr09g0259251
